Organism: Opitutae bacterium ISCC 51, genome GCA_014529665.2 (Verrucomicrobiota); 1 of 2 orthologous groups of one pathway present.

- AceB, Malate synthase (COG2225; EC 2.3.3.9): F7C95_11615 (QXD22596.1, 727 aa)
Not found in this genome: AceA (COG2224)

Pathway or system: TCA cycle, glyoxylate bypass.
